Organism: Cytophaga hutchinsonii ATCC 33406. Proteins placed by automatic annotation (unreviewed entries).

Other members. Genes: efp (CHU_1531, A0A6N4SR95), efp (CHU_2499, A0A6N4STP5)

Pathway: polypeptide chain elongation (protein biosynthesis) in Cytophaga hutchinsonii ATCC 33406.
